Pathway: Carbon fixation pathways in prokaryotes - Terrilactibacillus sp. S3-3
KEGG pathway tei00720
Organism: Terrilactibacillus sp. S3-3 (Prokaryotes > Bacteria > Bacilli > Terrilactibacillus)
The steps and any description are KEGG's general ones. This genome's genes are matched to them by orthology.
Only part of this genome's gene assignments is listed here.
Class: Metabolism > Energy metabolism

Reactions
  Acetyl-CoA => Malonyl-CoA. ATP + Acetyl-CoA + HCO3- <=> ADP + Orthophosphate + Malonyl-CoA (R00742, EC 6.4.1.2). Catalysed by acetyl-CoA carboxylase carboxyl transferase subunit alpha: accA (QS257_07465).
  Acetoacetyl-CoA => Acetyl-CoA. 2 Acetyl-CoA <=> CoA + Acetoacetyl-CoA (R00238, EC 2.3.1.9). Catalysed by acetyl-CoA C-acetyltransferase: QS257_00210, QS257_17215.
  Oxaloacetate => (S)-Malate. (S)-Malate + NAD+ <=> Oxaloacetate + NADH + H+ (R00342, EC 1.1.1.37). Catalysed by malate dehydrogenase: mdh (QS257_07505).
  10-Formyltetrahydrofolate => 5,10-Methenyltetrahydrofolate. 5,10-Methenyltetrahydrofolate + H2O <=> 10-Formyltetrahydrofolate + H+ (R01655, EC 3.5.4.9). Catalysed by methylenetetrahydrofolate dehydrogenase (NADP+) / methenyltetrahydrofolate cyclohydrolase: folD (QS257_09550).
  5,10-Methenyltetrahydrofolate => 5,10-Methylenetetrahydrofolate. 5,10-Methylenetetrahydrofolate + NADP+ <=> 5,10-Methenyltetrahydrofolate + NADPH (R01220, EC 1.5.1.5). Catalysed by methylenetetrahydrofolate dehydrogenase (NADP+) / methenyltetrahydrofolate cyclohydrolase: folD.
  Acetate => Acetyl-CoA. ATP + Acetate + CoA <=> AMP + Diphosphate + Acetyl-CoA (R00235, EC 6.2.1.1). Catalysed by acetyl-CoA synthetase: QS257_19960.
